Organism: Solanum lycopersicum
Source: MapMan bin assignment (MapMan store resource 539)

Polypeptide (5):
- LOC101268557 (protein TAPETUM DETERMINANT 1-like)
- Solyc07g006745
- Solyc11g005845
- Solyc11g006850
- Solyc11g012645

Receptor (2):
- Solyc03g026040
- LOC101247164 (leucine-rich repeat receptor protein kinase MSP1-like)

MapMan bin: Phytohormone action > signalling peptides > NCRP (non-cysteine-rich-peptide) category > TDL-peptide activity
Identifier: 11.10.1.7
Parent bin: Phytohormone action > signalling peptides > NCRP (non-cysteine-rich-peptide) category
Child terms with annotated genes: Phytohormone action > signalling peptides > NCRP (non-cysteine-rich-peptide) category > TDL-peptide activity > TDL-precursor polypeptide (5); Phytohormone action > signalling peptides > NCRP (non-cysteine-rich-peptide) category > TDL-peptide activity > TDL-peptide receptor (EMS1/MSP1) (2)
